# Ribosome - Brevundimonas vitis
KEGG pathway bvit03010
Organism: Brevundimonas vitis (Prokaryotes > Bacteria > Alphaproteobacteria > Brevundimonas)
Genes are placed on KEGG's reference pathway by orthology. The organism may not use every step.
Class: Genetic Information Processing > Translation

## Genes
- JIP62_07660: 16S ribosomal RNA [K01977]
- JIP62_13340: 16S ribosomal RNA [K01977]
- JIP62_07645: 23S ribosomal RNA [K01980]
- JIP62_13355: 23S ribosomal RNA [K01980]
- rrf (JIP62_07640): 5S ribosomal RNA [K01985]
- rrf (JIP62_13360): 5S ribosomal RNA [K01985]
- rpsA (JIP62_11505): 30S ribosomal protein S1 [K02945]
- rpsB (JIP62_04125): 30S ribosomal protein S2 [K02967]
- rpsC (JIP62_14295): 30S ribosomal protein S3 [K02982]
- rpsD (JIP62_06000): 30S ribosomal protein S4 [K02986]
- rpsE (JIP62_14350): 30S ribosomal protein S5 [K02988]
- rpsF (JIP62_13695): 30S ribosomal protein S6 [K02990]
- rpsG (JIP62_00445): 30S ribosomal protein S7 [K02992]
- rpsH (JIP62_14335): 30S ribosomal protein S8 [K02994]
- rpsI (JIP62_03070): 30S ribosomal protein S9 [K02996]
- rpsJ (JIP62_14260): 30S ribosomal protein S10 [K02946]
- rpsK (JIP62_14385): 30S ribosomal protein S11 [K02948]
- JIP62_00440: 30S ribosomal protein S12 [K02950]
- rpsM (JIP62_14380): 30S ribosomal protein S13 [K02952]
- rpsN (JIP62_14330): 30S ribosomal protein S14 [K02954]
- rpsO (JIP62_08805): 30S ribosomal protein S15 [K02956]
- rpsP (JIP62_11765): 30S ribosomal protein S16 [K02959]
- rpsQ (JIP62_14310): 30S ribosomal protein S17 [K02961]
- JIP62_13700: 30S ribosomal protein S18 [K02963]
- rpsS (JIP62_14285): 30S ribosomal protein S19 [K02965]
- rpsT (JIP62_12155): 30S ribosomal protein S20 [K02968]
- JIP62_03590: 30S ribosomal protein S21 [K02970]
- rplA (JIP62_00490): 50S ribosomal protein L1 [K02863]
- rplB (JIP62_14280): 50S ribosomal protein L2 [K02886]
- rplC (JIP62_14265): 50S ribosomal protein L3 [K02906]
- rplD (JIP62_14270): 50S ribosomal protein L4 [K02926]
- rplE (JIP62_14325): 50S ribosomal protein L5 [K02931]
- rplF (JIP62_14340): 50S ribosomal protein L6 [K02933]
- rplI (JIP62_13705): 50S ribosomal protein L9 [K02939]
- rplJ (JIP62_00500): 50S ribosomal protein L10 [K02864]
- rplK (JIP62_00485): 50S ribosomal protein L11 [K02867]
- rplL (JIP62_00505): 50S ribosomal protein L7/L12 [K02935]
- rplM (JIP62_03075): 50S ribosomal protein L13 [K02871]
- rplN (JIP62_14315): 50S ribosomal protein L14 [K02874]
- JIP62_14360: 50S ribosomal protein L15 [K02876]
- rplP (JIP62_14300): 50S ribosomal protein L16 [K02878]
- rplQ (JIP62_14395): 50S ribosomal protein L17 [K02879]
- rplR (JIP62_14345): 50S ribosomal protein L18 [K02881]
- rplS (JIP62_07890): 50S ribosomal protein L19 [K02884]
- rplT (JIP62_07505): 50S ribosomal protein L20 [K02887]
- rplU (JIP62_11955): 50S ribosomal protein L21 [K02888]
- rplV (JIP62_14290): 50S ribosomal protein L22 [K02890]
- JIP62_14275: 50S ribosomal protein L23 [K02892]
- rplX (JIP62_14320): 50S ribosomal protein L24 [K02895]
- JIP62_05170: 50S ribosomal protein L25/general stress protein Ctc [K02897]
- rpmA (JIP62_11960): 50S ribosomal protein L27 [K02899]
- rpmB (JIP62_08130): 50S ribosomal protein L28 [K02902]
- rpmC (JIP62_14305): 50S ribosomal protein L29 [K02904]
- rpmD (JIP62_14355): 50S ribosomal protein L30 [K02907]
- rpmE (JIP62_12815): 50S ribosomal protein L31 [K02909]
- JIP62_02805: 50S ribosomal protein L32 [K02911]
- rpmG (JIP62_02740): 50S ribosomal protein L33 [K02913]
- rpmH (JIP62_10985): 50S ribosomal protein L34 [K02914]
- rpmI (JIP62_07500): 50S ribosomal protein L35 [K02916]
- ykgO (JIP62_13605): type [K02919]
